Organism: Algibacter pectinivorans. Proteins placed by automatic annotation (unreviewed entries).

Sub-pathway: L-tryptophan from chorismate
Step 2 of 5: anthranilate phosphoribosyltransferase (EC 2.4.2.18). Genes: trpD (SAMN04487987_105175, A0A1I1Q4D8)
  N-(5-phospho-beta-D-ribosyl)anthranilate + diphosphate = 5-phospho-alpha-D-ribose 1-diphosphate + anthranilate [RHEA:11768]
Step 4 of 5: indole-3-glycerol-phosphate synthase (EC 4.1.1.48). Genes: trpC (SAMN04487987_105174, A0A1I1Q4G0)
  1-(2-carboxyphenylamino)-1-deoxy-D-ribulose 5-phosphate + H(+) = (1S,2R)-1-C-(indol-3-yl)glycerol 3-phosphate + CO2 + H2O [RHEA:23476]
Step 5 of 5: tryptophan synthase (EC 4.2.1.20). Genes: trpA (SAMN04487987_105172, A0A1I1Q418)
  (1S,2R)-1-C-(indol-3-yl)glycerol 3-phosphate + L-serine = D-glyceraldehyde 3-phosphate + L-tryptophan + H2O [RHEA:10532]
Step 5 of 5: tryptophan synthase (EC 4.2.1.20); phosphoribosylanthranilate isomerase (EC 5.3.1.24). Genes: trpB (SAMN04487987_105173, A0A1I1Q4G6)
  (1S,2R)-1-C-(indol-3-yl)glycerol 3-phosphate + L-serine = D-glyceraldehyde 3-phosphate + L-tryptophan + H2O [RHEA:10532]
  N-(5-phospho-beta-D-ribosyl)anthranilate = 1-(2-carboxyphenylamino)-1-deoxy-D-ribulose 5-phosphate [RHEA:21540]

Pathway: L-tryptophan biosynthesis (amino-acid biosynthesis) in Algibacter pectinivorans.
